pyridoxal 5'-phosphate salvage I

Organism: Manihot esculenta
Source: CassavaCyc table of unknown date (computationally predicted pathway/genome database)

Steps:
1. H+ + NADPH + pyridoxal <=> NADP+ + pyridoxine (EC 1.1.1.65; PYRIDOXINE-4-DEHYDROGENASE-RXN)
   no enzyme is linked to this step in the database
2. ATP + pyridoxine => H+ + ADP + pyridoxine 5'-phosphate (EC 2.7.1.35; PNKIN-RXN)
   enzyme: pyridoxine kinase, encoded by Manes.07G054300
3. dioxygen + pyridoxine 5'-phosphate => hydrogen peroxide + pyridoxal 5'-phosphate (EC 1.4.3.5; PNPOXI-RXN)
   enzyme: pyridoxine 5'-phosphate oxidase, encoded by Manes.02G147500, Manes.05G020900, Manes.18G062000
4. ATP + pyridoxamine => H+ + ADP + pyridoxamine 5'-phosphate (EC 2.7.1.35; PYRAMKIN-RXN)
   enzyme: pyridoxamine kinase, encoded by Manes.07G054300
5. dioxygen + H2O + pyridoxamine 5'-phosphate => ammonium + hydrogen peroxide + pyridoxal 5'-phosphate (EC 1.4.3.5; PMPOXI-RXN)
   enzyme: pyridoxamine 5'-phosphate oxidase, encoded by Manes.02G147500, Manes.05G020900, Manes.18G062000
6. pyridoxal + ATP => pyridoxal 5'-phosphate + H+ + ADP (EC 2.7.1.35; PYRIDOXKIN-RXN)
   enzyme: pyridoxal kinase, encoded by Manes.07G054300

Genes (4): Manes.07G054300, Manes.02G147500, Manes.05G020900, Manes.18G062000

Identifier: PLPSAL-PWY
Synonyms: vitamin B6 salvage I
Pathway class: Vitamin B6 Biosynthesis
Evidence in the reference record: experimental

Summary (from the reference record of this pathway):
General background: Vitamin B6 (VB6) exists in various forms such as the vitamers pyridoxal, pyridoxine and pyridoxamine from which the corresponding phosphorylated derivatives are formed. The active form of vitamin B6, i.e. pyridoxal 5'-phosphate (PLP) is metabolized via two pathways, the de novo biosynthetic pathway and the salvage pathway (this pathway) [PMID 16157873] [PMID 17512961]. VB6 is of essential importance for the survival of any organism as it acts as coenzyme for many enzymes (e.g. transaminases, decarboxylases, dehydratases, racemases) involved in the metabolism of amino acids [PMID 2192609]. In addition, VB6 has been shown to possess a perceived anti-oxidative property which biological significance however remains to be determined [PMID 10687384]. Animals do not have the metabolic ability to biosynthesize VB6 and have to intake the vitamin in their diet. It has been a subject of research to evaluate the evolution of the biosynthesis of vitamin B6 and derivatives in eubacteria, archaebacteria, and eukaryotes indicating the dynamic nature of this pathway, retention of enzymes/reactions involved in the interconversion of a range of vitamers [PMID 10024608] and the resulting differentiation of heterotrophy among the various species [PMID 15483325]. About the pathway: The pyridoxal 5'-phosphate salvage pathway comprises two main reactions catalyzed by pyridoxal kinase (PK) and pyridoxine 5'-phosphate oxidase (PPOX). The former enzyme catalyzes the transfer of a phosphate group from ATP to the 5-hydroxyl group of the B6 vitamers pyridoxal, pyridoxine and pyridoxamine, hence creating either the final pyridoxal 5'-phosphate (PLP) or the phosphorylated intermediates of pyridoxine and pyridoxamine. The enzyme has been isolated from and partially characterized in Arabidopsis thaliana being shown a close similarity to the structure of the mammalian counterpart enzyme [PMID 12244454]. In addition, pyridoxal kinase from Arabidopsis also was shown to contribute to the regulation of Na(+) and K(+) homeostasis [PMID 11910005] and root hair development in Arabidopsis [PMID 12068103]. The 5'-phosphorylated intermediates of pyridoxine and pyridoxamine are substrates for the bifunctional pyridoxine (pyridoxamine) 5'-phosphate oxidase (PPOX) catalyzing their oxidative conversion to pyridoxal 5'-phosphate (PLP). Two isoforms of this enzyme had been partially purified and characterized from wheat expressing different preferences for either pyridoxine 5'- phosphate alone or for both pyridoxine and pyridoxamine 5'-phosphate [PMID 7138019]. The gene encoding PPOX has also been cloned from Arabidopsis, recombinant expressed and partially characterized. In contrary to pyridoxal kinase (PK) predicted to be a cytosolic protein [PMID 12068103] the gene encoding pyridoxine (pyridoxamine) 5'-phosphate oxidase carries a N-terminal plastidial targeting signal [PMID 17224143].
